One subsystem of EMBL GEMs Prosthecochloris aestuarii DSM 271, a genome-scale metabolic model of Prosthecochloris aestuarii DSM 271: 5 reactions and 2 genes.
The model file names no subsystems; reactions are grouped by the subsystem or pathway that their identifiers have in BiGG, VMH, KEGG or MetaCyc, so a group may be only a fragment of its pathway.

- H2O + NMN -> Phosphate + N Ribosylnicotinamide C11H15N2O5 in the cytosol. Nicotinamide ribonucleotide phosphohydrolase (EC 3.1.3.5), encoded by WP_012506386.1.
- Phosphate + N Ribosylnicotinamide C11H15N2O5 <-> H+ + Nicotinamide + Alpha-D-Ribose 1-phosphate in the cytosol. Purine nucleoside phosphorylase (EC 2.4.2.1), encoded by WP_012506212.1.
- H+ + Nicotinate + Alpha-D-Ribose 1-phosphate -> Phosphate + Nicotinate D-ribonucleoside in the cytosol. Nucleotide phosphatase (EC 2.4.2.1), encoded by WP_012506212.1.
- ATP + Nicotinate D-ribonucleoside -> ADP + H+ + Nicotinate D-ribonucleotide in the cytosol. Nicotinate D-ribonucleotide synthase (ATP) (EC 2.7.1.173), no gene assigned.
- H2O + Nicotinate D-ribonucleotide -> Phosphate + Nicotinate D-ribonucleoside in the cytosol. 5'-nucleotidase (EC 3.1.3.5), encoded by WP_012506386.1.

Subsystem: NAD Metabolism